A KEGG organism pathway
Organism: Clostridium saccharoperbutylacetonicum (Prokaryotes > Bacteria > Clostridia > Clostridium)
Projected from a reference pathway through KEGG orthologs, so not all of it need apply to this organism.

## Reactions
  L-Methionine => S-Adenosyl-L-methionine. Orthophosphate + Diphosphate + S-Adenosyl-L-methionine <=> ATP + L-Methionine + H2O (R00177, EC 2.5.1.6). Catalysed by S-adenosylmethionine synthetase: metK (Cspa_c06430).
  cis-beta-D-Glucosyl-2-hydroxycinnamate => cis-2-Hydroxycinnamate. cis-beta-D-Glucosyl-2-hydroxycinnamate + H2O <=> cis-2-Hydroxycinnamate + D-Glucose (R04998, EC 3.2.1.21). Catalysed by beta-glucosidase: bglB (Cspa_c02700), bglX1 (Cspa_c43110), bgxA1 (Cspa_c43200), bglA5 (Cspa_c47760), bglX2 (Cspa_c48720), bgxA2 (Cspa_c53710), bglX3 (Cspa_c56420).

The pathway described above: Biosynthesis of various plant secondary metabolites - Clostridium saccharoperbutylacetonicum
KEGG pathway csr00999
Class: Metabolism > Biosynthesis of other secondary metabolites
